EMBL GEMs Corynebacterium pilosum DSM 20521: Transport
Organism: Corynebacterium pilosum DSM 20521
65 reactions and 57 genes.
The model file names no subsystems; reactions are grouped by the subsystem or pathway that their identifiers have in BiGG, VMH, KEGG or MetaCyc, so a group may be only a fragment of its pathway.

- H+ [extracellular space] + 2-Phosphoglycolate [extracellular space] <=> 2-Phosphoglycolate [cytosol] + H+ [cytosol]. 2 Phosphoglycolate transport inout via proton symport, no gene assigned.
- 4-Aminobenzoate [extracellular space] <=> 4-Aminobenzoate [cytosol]. 4 aminobenzoate extracellular to cytosol, no gene assigned.
- Acetyl-cystine-bimane [cytosol] <=> Acetyl-cystine-bimane [extracellular space]. ACYSBMNt, no gene assigned.
- L-Arabinose [extracellular space] + H+ [extracellular space] <=> L-Arabinose [cytosol] + H+ [cytosol]. L-arabinose transport via proton symport, encoded by WP_018582208.1.
- Beta-Alanine [extracellular space] + H+ [extracellular space] => Beta-Alanine [cytosol] + H+ [cytosol]. Beta Alanine transport in via proton symport, encoded by WP_026254248.1.
- Bimane [cytosol] <=> Bimane [extracellular space]. BMNt, no gene assigned.
- ATP [cytosol] + Calcium [cytosol] + H2O [cytosol] => ADP [cytosol] + H+ [cytosol] + Phosphate [cytosol] + Calcium [extracellular space]. Calcium efflux  via ABC system (EC 3.6.3, 3.6.3.8), encoded by WP_026254392.1.
- ATP [cytosol] + H2O [cytosol] + Choline [extracellular space] => ADP [cytosol] + Choline [cytosol] + H+ [cytosol] + Phosphate [cytosol]. Choline transport via ABC system, encoded by WP_018581002.1 and WP_018581003.1 and WP_018581004.1 and WP_018581005.1.
- ATP [cytosol] + H2O [cytosol] + Choline sulfate [extracellular space] => ADP [cytosol] + H+ [cytosol] + Phosphate [cytosol] + Choline sulfate [cytosol]. Choline sulfate transport in via ABC system, no gene assigned.
- Citrate [extracellular space] + H+ [extracellular space] + Zinc [extracellular space] => Citrate [cytosol] + H+ [cytosol] + Zinc [cytosol]. Citrate transport in via Zn complex, no gene assigned.
- H+ [cytosol] + 2 Chloride [extracellular space] <=> 2 Chloride [cytosol] + H+ [extracellular space]. Chloride transport via proton antiport (2:1) (periplasm), no gene assigned.
- ATP [cytosol] + H2O [cytosol] + Co2+ [extracellular space] => ADP [cytosol] + Co2+ [cytosol] + H+ [cytosol] + Phosphate [cytosol]. Cobalt transport via ABC system, encoded by (WP_018580945.1 and WP_018580946.1) or (WP_018581163.1 and WP_018581164.1 and WP_018581443.1).
- Cys-Gly [extracellular space] + H+ [extracellular space] => Cys-Gly [cytosol] + H+ [cytosol]. Cys Gly transport in via symport, no gene assigned.
- H+ [extracellular space] + Diacetyl [cytosol] => H+ [cytosol] + Diacetyl [extracellular space]. Diacetyl transport out via proton antiport, no gene assigned.
- D-Alanine [extracellular space] + H+ [extracellular space] <=> D-Alanine [cytosol] + H+ [cytosol]. D-alanine transport via proton symport, encoded by WP_018580541.1 or WP_018582249.1.
- H+ [extracellular space] + D-Serine [extracellular space] <=> H+ [cytosol] + D-Serine [cytosol]. D-serine transport via proton symport, encoded by WP_018582249.1.
- ATP [cytosol] + H2O [cytosol] + 2 Citrate [extracellular space] + Fe3+ [extracellular space] => ADP [cytosol] + 2 Citrate [cytosol] + Fe3+ [cytosol] + H+ [cytosol] + Phosphate [cytosol]. Iron  III  dicitrate transport via ABC system, encoded by WP_018580552.1 and WP_018580554.1 and WP_018580555.1.
- H+ [extracellular space] + Folate [extracellular space] <=> H+ [cytosol] + Folate [cytosol]. Folate transport via proton simport, no gene assigned.
- Phosphoenolpyruvate [cytosol] + D-Fructose [extracellular space] => D-Fructose 1-phosphate [cytosol] + Pyruvate [cytosol]. D-fructose transport via PEP:Pyr PTS, encoded by WP_018581184.1 or (WP_018581184.1 and WP_018582799.1) or (WP_018581183.1 and WP_018581184.1 and WP_018582799.1).
- Fumarate [extracellular space] + H+ [extracellular space] <=> Fumarate [cytosol] + H+ [cytosol]. Fumarate reversible transport via symport, encoded by WP_018580635.1.
- H+ [extracellular space] + D Gluconate [extracellular space] => H+ [cytosol] + D Gluconate [cytosol]. D gluconate transport via proton symport, encoded by WP_018581242.1.
- D-Gluconate [extracellular space] + H+ [extracellular space] <=> D-Gluconate [cytosol] + H+ [cytosol]. D-gluconate transport via proton symport, reversible, encoded by WP_018581242.1.
- ATP [cytosol] + H2O [cytosol] + L-Glutamine [extracellular space] => ADP [cytosol] + L-Glutamine [cytosol] + H+ [cytosol] + Phosphate [cytosol]. L-glutamine transport via ABC system (EC 3.6.3.21), encoded by WP_018581039.1 and WP_018581169.1 and WP_018581170.1 and WP_026254280.1.
- ATP [cytosol] + H2O [cytosol] + L-Glutamate [extracellular space] => ADP [cytosol] + L-Glutamate [cytosol] + H+ [cytosol] + Phosphate [cytosol]. L-glutamate transport via ABC system (EC 3.6.3.21), encoded by WP_018581459.1 and WP_018581460.1.
- ATP [cytosol] + H2O [cytosol] + Beta-1,3/1,4-glucan (Barley, n=6, Glc beta1->3,4 Glc) [extracellular space] => ADP [cytosol] + H+ [cytosol] + Phosphate [cytosol] + Beta-1,3/1,4-glucan (Barley, n=6, Glc beta1->3,4 Glc) [cytosol]. Glucan transport via ATP transporter, no gene assigned.
- ATP [cytosol] + H2O [cytosol] + Beta-1,3/1,4-glucan (Barley, n=4, Glc beta1->3,4 Glc) [extracellular space] => ADP [cytosol] + H+ [cytosol] + Phosphate [cytosol] + Beta-1,3/1,4-glucan (Barley, n=4, Glc beta1->3,4 Glc) [cytosol]. Glucan transport via ATP transporter, no gene assigned.
- ATP [cytosol] + H2O [cytosol] + Glycine betaine [extracellular space] => ADP [cytosol] + Glycine betaine [cytosol] + H+ [cytosol] + Phosphate [cytosol]. Glycine betaine transport via ABC system, encoded by WP_018581002.1 and WP_018581003.1 and WP_018581004.1 and WP_018581005.1.
- Glycine betaine [extracellular space] + H+ [extracellular space] <=> Glycine betaine [cytosol] + H+ [cytosol]. Glycine betaine transport via proton symport, reversible, encoded by WP_018581120.1 or WP_018582216.1.
- ATP [cytosol] + H2O [cytosol] + Glycerol 3-phosphate [extracellular space] => ADP [cytosol] + Glycerol 3-phosphate [cytosol] + H+ [cytosol] + Phosphate [cytosol]. Sn-Glycerol 3-phosphate transport via ABC system (EC 3.6.3.20), encoded by WP_018582358.1 and WP_018582359.1 and WP_018582360.1 and WP_018582361.1.
- H+ [extracellular space] + L-Isoleucine [extracellular space] <=> H+ [cytosol] + L-Isoleucine [cytosol]. L isoleucine reversible transport via proton symport, encoded by WP_018580766.1.
- H+ [extracellular space] + Myo-Inositol [extracellular space] <=> H+ [cytosol] + Myo-Inositol [cytosol]. Inositol transport in via proton symport, encoded by WP_018582243.1.
- H+ [extracellular space] + L-Leucine [extracellular space] <=> H+ [cytosol] + L-Leucine [cytosol]. L leucine reversible transport via proton symport, encoded by WP_018580766.1.
- L-Leucine [periplasm] + Sodium [periplasm] <=> L-Leucine [cytosol] + Sodium [cytosol]. L-leucine transport in via sodium symport, encoded by WP_018580766.1.
- L-Lactate [cytosol] + H+ [extracellular space] => H+ [cytosol] + L-Lactate [extracellular space]. L LACt3, encoded by WP_048402594.1.
- ATP [cytosol] + H2O [cytosol] + Laminaribiose [extracellular space] => ADP [cytosol] + H+ [cytosol] + Phosphate [cytosol] + Laminaribiose [cytosol]. Laminoribiose transport via ABC-transporter, no gene assigned.
- H+ [extracellular space] + L-Malate [extracellular space] <=> H+ [cytosol] + L-Malate [cytosol]. L malate reversible transport via proton symport, encoded by WP_018580635.1.
- H+ [periplasm] + L-Malate [periplasm] <=> H+ [cytosol] + L-Malate [cytosol]. Malate transport via diffusion (periplasm to cytosol), no gene assigned.
- ATP [cytosol] + H2O [cytosol] + Maltoheptaose [extracellular space] => ADP [cytosol] + H+ [cytosol] + Maltoheptaose [cytosol] + Phosphate [cytosol]. MALTHPabc, no gene assigned.
- ATP [cytosol] + H2O [cytosol] + L-Methionine [extracellular space] => ADP [cytosol] + H+ [cytosol] + L-Methionine [cytosol] + Phosphate [cytosol]. L-methionine transport via ABC system, encoded by WP_018582237.1 and WP_018582238.1 and WP_018582559.1.
- Magnesium [extracellular space] => Magnesium [cytosol]. Magnesium transport in/out via permease (no H+), encoded by WP_018580906.1.
- ATP [cytosol] + H2O [cytosol] + Mn2+ [extracellular space] => ADP [cytosol] + H+ [cytosol] + Mn2+ [cytosol] + Phosphate [cytosol]. Manganese transport via ABC system (EC 3.6.3.35), encoded by WP_018582561.1 and WP_018582562.1 and WP_018582563.1 and WP_018582564.1.
- Sodium [cytosol] + 2 H+ [extracellular space] => 2 H+ [cytosol] + Sodium [extracellular space]. Sodium proton antiporter (H:NA is 2), encoded by WP_018581871.1.
- H+ [periplasm] + Undecaprenyl diphosphate galactose-rhamnose-mannose-abequose-acetyl [cytosol] => H+ [cytosol] + Undecaprenyl diphosphate galactose-rhamnose-mannose-abequose-acetyl [periplasm]. O-antigen unit (O5) translocase, no gene assigned.
- Undecaprenyl diphosphate galactose-rhamnose-mannose-abequose-acetyl [periplasm] => Undecaprenyl diphosphate galactose-rhamnose-mannose-abequose-acetyl [extracellular space]. O-antigen unit (O5) translocase, no gene assigned.
- H+ [periplasm] + Octadecanoate (n-C18:0) [periplasm] => H+ [cytosol] + Octadecanoate (n-C18:0) [cytosol]. Octadecanoate transport via proton symport, no gene assigned.
- H+ [periplasm] + Octadecenoate (n-C18:1) [periplasm] => H+ [cytosol] + Octadecenoate (n-C18:1) [cytosol]. Octadecenoate transport via proton symport, no gene assigned.
- ATP [cytosol] + H2O [cytosol] + Phosphate [extracellular space] => ADP [cytosol] + H+ [cytosol] + 2 Phosphate [cytosol]. Phosphate transport via ABC system (EC 3.6.3.27), encoded by WP_018582746.1.
- 3 Sodium [extracellular space] + Phosphate [extracellular space] => 3 Sodium [cytosol] + Phosphate [cytosol]. Phosphate transport in/out via three Na+ symporter, encoded by WP_018581034.1.
- ATP [cytosol] + H2O [cytosol] + L-Proline [extracellular space] => ADP [cytosol] + H+ [cytosol] + Phosphate [cytosol] + L-Proline [cytosol]. L-proline transport via ABC system, encoded by WP_018581002.1 and WP_018581003.1 and WP_018581004.1 and WP_018581005.1.
- H+ [extracellular space] + Raffinose [extracellular space] => H+ [cytosol] + Raffinose [cytosol]. Raffinose transport in via proton symport, no gene assigned.
- H+ [extracellular space] + Shikimate [extracellular space] <=> H+ [cytosol] + Shikimate [cytosol]. SKMt2, encoded by WP_018581711.1.
- H+ [extracellular space] + Sulfate [extracellular space] => H+ [cytosol] + Sulfate [cytosol]. Sulfate transport in via proton symport, encoded by WP_018582555.1.
- ATP [cytosol] + H2O [cytosol] + Spermidine [extracellular space] => ADP [cytosol] + H+ [cytosol] + Phosphate [cytosol] + Spermidine [cytosol]. Spermidine transport via ABC system (EC 3.6.3.31), no gene assigned.
- Sulfur [extracellular space] <=> Sulfur [cytosol]. Sulfur diffusion, spontaneous (no gene).
- Phosphoenolpyruvate [cytosol] + Sucrose [extracellular space] => Pyruvate [cytosol] + Sucrose 6-phosphate [cytosol]. Sucrose transport via PEP:Pyr PTS, no gene assigned.
- H+ [extracellular space] + L-Threonine [extracellular space] <=> H+ [cytosol] + L-Threonine [cytosol]. L threonine reversible transport via proton symport, encoded by WP_081618068.1.
- H+ [extracellular space] + Uracil [extracellular space] => H+ [cytosol] + Uracil [cytosol]. Uracil transport in via proton symport, encoded by WP_018581182.1.
- H+ [extracellular space] + L-Valine [extracellular space] <=> H+ [cytosol] + L-Valine [cytosol]. L valine reversible transport via proton symport, encoded by WP_018580766.1.
- H+ [extracellular space] + Xanthine [extracellular space] => H+ [cytosol] + Xanthine [cytosol]. Xanthine transport in via proton symport, encoded by WP_018581785.1.
- ATP [cytosol] + H2O [cytosol] + Cu2+ [extracellular space] => ADP [cytosol] + Cu2+ [cytosol] + H+ [cytosol] + Phosphate [cytosol]. Copper transport via ABC system (EC 3.6.3.4), encoded by WP_081618025.1.
- ATP [cytosol] + Cu2+ [cytosol] + H2O [cytosol] => ADP [cytosol] + H+ [cytosol] + Phosphate [cytosol] + Cu2+ [extracellular space]. Copper export via ATPase (EC 3.6.3.4), encoded by WP_081618025.1.
- Formate [extracellular space] + H+ [extracellular space] => Formate [cytosol] + H+ [cytosol]. Formate transport in via proton symport, encoded by WP_018581635.1.
- Formate [cytosol] + H+ [extracellular space] => H+ [cytosol] + Formate [extracellular space]. Formate transport out via proton antiport, encoded by WP_018581635.1.
- H+ [extracellular space] + Nitrite [extracellular space] <=> H+ [cytosol] + Nitrite [cytosol]. Nitrite transport in via proton symport, reversible, encoded by WP_018580860.1 or WP_018581635.1.
- Nitrite [cytosol] + Nitrate [extracellular space] => Nitrate [cytosol] + Nitrite [extracellular space]. Nitrate transport in via nitrite antiport, encoded by WP_018580860.1 or WP_018582773.1.

Genes: WP_018582208.1, WP_026254248.1, WP_026254392.1, WP_018581002.1, WP_018581003.1, WP_018581004.1, WP_018581005.1, WP_018580945.1, WP_018580946.1, WP_018581163.1, WP_018581164.1, WP_018581443.1, WP_081618025.1, WP_018580541.1, WP_018582249.1, WP_018580552.1, WP_018580554.1, WP_018580555.1, WP_018581635.1, WP_018581184.1, WP_018582799.1, WP_018581183.1, WP_018580635.1, WP_018581242.1, WP_018581039.1, WP_018581169.1, WP_018581170.1, WP_026254280.1, WP_018581459.1, WP_018581460.1, WP_018581120.1, WP_018582216.1, WP_018582358.1, WP_018582359.1, WP_018582360.1, WP_018582361.1, WP_018580766.1, WP_018582243.1, WP_048402594.1, WP_018582237.1, WP_018582238.1, WP_018582559.1, WP_018580906.1, WP_018582561.1, WP_018582562.1, WP_018582563.1, WP_018582564.1, WP_018581871.1, WP_018580860.1, WP_018582773.1, WP_018582746.1, WP_018581034.1, WP_018581711.1, WP_018582555.1, WP_081618068.1, WP_018581182.1, WP_018581785.1